A KEGG organism pathway
Organism: Chlorella variabilis (Eukaryotes > Plants > Green algae > Trebouxiophyceae)
Derived from the reference map by orthology, which does not show that the pathway is active here.

[Reactions]
1-Phosphatidyl-D-myo-inositol => (GlcNAc)1 (Ino-P)1. UDP-N-acetyl-D-glucosamine + 1-Phosphatidyl-D-myo-inositol <=> UDP + G00143 (R05916, EC 2.4.1.198). Catalysed by phosphatidylinositol N-acetylglucosaminyltransferase subunit A: CHLNCDRAFT_20112; phosphatidylinositol N-acetylglucosaminyltransferase subunit C: CHLNCDRAFT_144445; phosphatidylinositol N-acetylglucosaminyltransferase subunit P: CHLNCDRAFT_135675; dolichol phosphate-mannose biosynthesis regulatory protein: CHLNCDRAFT_138970.
(GlcNAc)1 (Ino-P)1 => (GlcN)1 (Ino-P)1. G00143 + H2O <=> G00144 + Acetate (R05917, EC 3.5.1.89). Catalysed by N-acetylglucosaminylphosphatidylinositol deacetylase: CHLNCDRAFT_33970.
(GlcN)1 (Ino-P)1 => (GlcN)1 (Ino(acyl)-P)1. G00144 + Palmitoyl-CoA <=> G00145 + CoA (R05918, EC 2.3.-.-). Catalysed by glucosaminylphosphatidylinositol acyltransferase: CHLNCDRAFT_138203.
(GlcN)1 (Ino(acyl)-P)1 => (GlcN)1 (Ino(acyl)-P)1 (Man)1. Dolichyl phosphate D-mannose + G00145 <=> Dolichyl phosphate + G00146 (R05919, EC 2.4.1.-). Catalysed by GPI mannosyltransferase 1 subunit M: CHLNCDRAFT_26127.
(GlcN)1 (Ino(acyl)-P)1 (Man)1 <=> (GlcN)1 (Ino(acyl)-P)1 (Man)2. G00146 + Dolichyl phosphate D-mannose <=> G13128 + Dolichyl phosphate (R12350, EC 2.4.1.-). Catalysed by GPI mannosyltransferase 2: CHLNCDRAFT_144368.
(GlcN)1 (Ino(acyl)-P)1 (Man)2 (EtN)1 (P)1 => (GlcN)1 (Ino(acyl)-P)1 (Man)3 (EtN)1 (P)1. Dolichyl phosphate D-mannose + G00148 <=> Dolichyl phosphate + G00149 (R05922, EC 2.4.1.-). Catalysed by GPI mannosyltransferase 3: CHLNCDRAFT_29690.
C22963 => C22964. C22963 + H2O <=> C22964 + Unsaturated fatty acid (R13394, EC 3.1.1.-). Catalysed by post-GPI attachment to proteins factor 3: CHLNCDRAFT_26223.
C22966 => C22967. C22966 + H2O <=> C22967 + Unsaturated fatty acid (R13395, EC 3.1.1.-). Catalysed by post-GPI attachment to proteins factor 3: CHLNCDRAFT_26223.

[Other genes on the map]
CHLNCDRAFT_34727: hypothetical protein [K05290]
CHLNCDRAFT_142327: hypothetical protein [K05292]

This pathway is Glycosylphosphatidylinositol (GPI)-anchor biosynthesis - Chlorella variabilis.
KEGG pathway cvr00563
Class: Metabolism > Glycan biosynthesis and metabolism
